# Fatty acid biosynthesis - Saprospira grandis
KEGG pathway sgn00061
Organism: Saprospira grandis (Prokaryotes > Bacteria > Bacteroidota > Saprospira)
Projected from a reference pathway through KEGG orthologs, so not all of it need apply to this organism.
Class: Metabolism > Lipid metabolism

[Fatty acid biosynthesis, elongation (module M00083, complete in this genome)]
Step 1: Acetyl-[acyl-carrier protein] + Malonyl-[acyl-carrier protein] => Acetoacetyl-[acp]. Acetyl-[acyl-carrier protein] + Malonyl-[acyl-carrier protein] <=> Acetoacetyl-[acp] + CO2 + Acyl-carrier protein (R04355, EC 2.3.1.179, 2.3.1.41). Catalysed by 3-oxoacyl-[acyl-carrier-protein] synthase I: SGRA_1401; 3-oxoacyl-[acyl-carrier-protein] synthase II: fabF (SGRA_2509).
Step 2: Acetoacetyl-[acp] <=> (3R)-3-Hydroxybutanoyl-[acyl-carrier protein]. (3R)-3-Hydroxybutanoyl-[acyl-carrier protein] + NADP+ <=> Acetoacetyl-[acp] + NADPH + H+ (R04533, EC 1.1.1.100). Catalysed by 3-oxoacyl-[acyl-carrier protein] reductase: fabG (SGRA_3566).
Step 3: (3R)-3-Hydroxybutanoyl-[acyl-carrier protein] <=> But-2-enoyl-[acyl-carrier protein]. (3R)-3-Hydroxybutanoyl-[acyl-carrier protein] <=> But-2-enoyl-[acyl-carrier protein] + H2O (R04428, EC 4.2.1.59). Catalysed by 3-hydroxyacyl-[acyl-carrier-protein] dehydratase: fabZ (SGRA_1402); UDP-3-O-[3-hydroxymyristoyl] N-acetylglucosamine deacetylase / 3-hydroxyacyl-[acyl-carrier-protein] dehydratase: lpxC (SGRA_1640).
Step 4: But-2-enoyl-[acyl-carrier protein] <=> Butyryl-[acp]. Butyryl-[acp] + NAD+ <=> But-2-enoyl-[acyl-carrier protein] + NADH + H+ (R04429, EC 1.3.1.9). Catalysed by enoyl-[acyl-carrier protein] reductase I: fabI (SGRA_2103). Alternatively: Butyryl-[acp] + NADP+ <=> But-2-enoyl-[acyl-carrier protein] + NADPH + H+ (R04430, EC 1.3.1.10, 1.3.1.104). Catalysed by enoyl-[acyl-carrier protein] reductase I: fabI; enoyl-[acyl-carrier protein] reductase III: fabI (SGRA_1403).
Step 5: Butyryl-[acp] + Malonyl-[acyl-carrier protein] => 3-Oxohexanoyl-[acp]. Butyryl-[acp] + Malonyl-[acyl-carrier protein] <=> 3-Oxohexanoyl-[acp] + CO2 + Acyl-carrier protein (R04952, EC 2.3.1.179, 2.3.1.41). Catalysed by 3-oxoacyl-[acyl-carrier-protein] synthase I: SGRA_1401; 3-oxoacyl-[acyl-carrier-protein] synthase II: fabF.
Step 6: 3-Oxohexanoyl-[acp] <=> (3R)-3-Hydroxyhexanoyl-[acyl-carrier protein]. (3R)-3-Hydroxyhexanoyl-[acyl-carrier protein] + NADP+ <=> 3-Oxohexanoyl-[acp] + NADPH + H+ (R04953, EC 1.1.1.100). Catalysed by 3-oxoacyl-[acyl-carrier protein] reductase: fabG.
Step 7: (3R)-3-Hydroxyhexanoyl-[acyl-carrier protein] <=> trans-Hex-2-enoyl-[acp]. (3R)-3-Hydroxyhexanoyl-[acyl-carrier protein] <=> trans-Hex-2-enoyl-[acp] + H2O (R04954, EC 4.2.1.59). Catalysed by 3-hydroxyacyl-[acyl-carrier-protein] dehydratase: fabZ; UDP-3-O-[3-hydroxymyristoyl] N-acetylglucosamine deacetylase / 3-hydroxyacyl-[acyl-carrier-protein] dehydratase: lpxC.
Step 8: trans-Hex-2-enoyl-[acp] <=> Hexanoyl-[acp]. Hexanoyl-[acp] + NAD+ <=> trans-Hex-2-enoyl-[acp] + NADH + H+ (R04955, EC 1.3.1.9). Catalysed by enoyl-[acyl-carrier protein] reductase I: fabI. Alternatively: Hexanoyl-[acp] + NADP+ <=> trans-Hex-2-enoyl-[acp] + NADPH + H+ (R04956, EC 1.3.1.10, 1.3.1.104). Catalysed by enoyl-[acyl-carrier protein] reductase I: fabI; enoyl-[acyl-carrier protein] reductase III: fabI.
Step 9: Hexanoyl-[acp] + Malonyl-[acyl-carrier protein] => 3-Oxooctanoyl-[acp]. Hexanoyl-[acp] + Malonyl-[acyl-carrier protein] <=> 3-Oxooctanoyl-[acp] + CO2 + Acyl-carrier protein (R04957, EC 2.3.1.179, 2.3.1.41). Catalysed by 3-oxoacyl-[acyl-carrier-protein] synthase I: SGRA_1401; 3-oxoacyl-[acyl-carrier-protein] synthase II: fabF.
Step 10: 3-Oxooctanoyl-[acp] <=> (3R)-3-Hydroxyoctanoyl-[acyl-carrier protein]. (3R)-3-Hydroxyoctanoyl-[acyl-carrier protein] + NADP+ <=> 3-Oxooctanoyl-[acp] + NADPH + H+ (R04536, EC 1.1.1.100). Catalysed by 3-oxoacyl-[acyl-carrier protein] reductase: fabG.
Step 11: (3R)-3-Hydroxyoctanoyl-[acyl-carrier protein] <=> trans-Oct-2-enoyl-[acp]. (3R)-3-Hydroxyoctanoyl-[acyl-carrier protein] <=> trans-Oct-2-enoyl-[acp] + H2O (R04537, EC 4.2.1.59). Catalysed by 3-hydroxyacyl-[acyl-carrier-protein] dehydratase: fabZ; UDP-3-O-[3-hydroxymyristoyl] N-acetylglucosamine deacetylase / 3-hydroxyacyl-[acyl-carrier-protein] dehydratase: lpxC.
Step 12: trans-Oct-2-enoyl-[acp] <=> Octanoyl-[acp]. Octanoyl-[acp] + NAD+ <=> trans-Oct-2-enoyl-[acp] + NADH + H+ (R04958, EC 1.3.1.9). Catalysed by enoyl-[acyl-carrier protein] reductase I: fabI. Alternatively: Octanoyl-[acp] + NADP+ <=> trans-Oct-2-enoyl-[acp] + NADPH + H+ (R04959, EC 1.3.1.10, 1.3.1.104). Catalysed by enoyl-[acyl-carrier protein] reductase I: fabI; enoyl-[acyl-carrier protein] reductase III: fabI.
Step 13: Octanoyl-[acp] + Malonyl-[acyl-carrier protein] => 3-Oxodecanoyl-[acp]. Octanoyl-[acp] + Malonyl-[acyl-carrier protein] <=> 3-Oxodecanoyl-[acp] + CO2 + Acyl-carrier protein (R04960, EC 2.3.1.179, 2.3.1.41). Catalysed by 3-oxoacyl-[acyl-carrier-protein] synthase I: SGRA_1401; 3-oxoacyl-[acyl-carrier-protein] synthase II: fabF.
Step 14: 3-Oxodecanoyl-[acp] <=> (3R)-3-Hydroxydecanoyl-[acyl-carrier protein]. (3R)-3-Hydroxydecanoyl-[acyl-carrier protein] + NADP+ <=> 3-Oxodecanoyl-[acp] + NADPH (R04534, EC 1.1.1.100). Catalysed by 3-oxoacyl-[acyl-carrier protein] reductase: fabG.
Step 15: (3R)-3-Hydroxydecanoyl-[acyl-carrier protein] <=> trans-Dec-2-enoyl-[acp]. (3R)-3-Hydroxydecanoyl-[acyl-carrier protein] <=> trans-Dec-2-enoyl-[acp] + H2O (R04535, EC 4.2.1.59). Catalysed by 3-hydroxyacyl-[acyl-carrier-protein] dehydratase: fabZ; UDP-3-O-[3-hydroxymyristoyl] N-acetylglucosamine deacetylase / 3-hydroxyacyl-[acyl-carrier-protein] dehydratase: lpxC.
Step 16: trans-Dec-2-enoyl-[acp] <=> Decanoyl-[acp]. Decanoyl-[acp] + NAD+ <=> trans-Dec-2-enoyl-[acp] + NADH + H+ (R04961, EC 1.3.1.9). Catalysed by enoyl-[acyl-carrier protein] reductase I: fabI. Alternatively: Decanoyl-[acp] + NADP+ <=> trans-Dec-2-enoyl-[acp] + NADPH + H+ (R04962, EC 1.3.1.10, 1.3.1.104). Catalysed by enoyl-[acyl-carrier protein] reductase I: fabI; enoyl-[acyl-carrier protein] reductase III: fabI.
Step 17: Decanoyl-[acp] + Malonyl-[acyl-carrier protein] => 3-Oxododecanoyl-[acp]. Decanoyl-[acp] + Malonyl-[acyl-carrier protein] <=> 3-Oxododecanoyl-[acp] + CO2 + Acyl-carrier protein (R04963, EC 2.3.1.179, 2.3.1.41). Catalysed by 3-oxoacyl-[acyl-carrier-protein] synthase I: SGRA_1401; 3-oxoacyl-[acyl-carrier-protein] synthase II: fabF.
Step 18: 3-Oxododecanoyl-[acp] <=> (3R)-3-Hydroxydodecanoyl-[acyl-carrier protein]. (3R)-3-Hydroxydodecanoyl-[acyl-carrier protein] + NADP+ <=> 3-Oxododecanoyl-[acp] + NADPH + H+ (R04964, EC 1.1.1.100). Catalysed by 3-oxoacyl-[acyl-carrier protein] reductase: fabG.
Step 19: (3R)-3-Hydroxydodecanoyl-[acyl-carrier protein] <=> trans-Dodec-2-enoyl-[acp]. (3R)-3-Hydroxydodecanoyl-[acyl-carrier protein] <=> trans-Dodec-2-enoyl-[acp] + H2O (R04965, EC 4.2.1.59). Catalysed by 3-hydroxyacyl-[acyl-carrier-protein] dehydratase: fabZ; UDP-3-O-[3-hydroxymyristoyl] N-acetylglucosamine deacetylase / 3-hydroxyacyl-[acyl-carrier-protein] dehydratase: lpxC.
Step 20: trans-Dodec-2-enoyl-[acp] <=> Dodecanoyl-[acyl-carrier protein]. Dodecanoyl-[acyl-carrier protein] + NAD+ <=> trans-Dodec-2-enoyl-[acp] + NADH + H+ (R04724, EC 1.3.1.9). Catalysed by enoyl-[acyl-carrier protein] reductase I: fabI. Alternatively: Dodecanoyl-[acyl-carrier protein] + NADP+ <=> trans-Dodec-2-enoyl-[acp] + NADPH + H+ (R04725, EC 1.3.1.10, 1.3.1.104). Catalysed by enoyl-[acyl-carrier protein] reductase I: fabI; enoyl-[acyl-carrier protein] reductase III: fabI.
Step 21: Dodecanoyl-[acyl-carrier protein] + Malonyl-[acyl-carrier protein] => 3-Oxotetradecanoyl-[acp]. Dodecanoyl-[acyl-carrier protein] + Malonyl-[acyl-carrier protein] <=> 3-Oxotetradecanoyl-[acp] + CO2 + Acyl-carrier protein (R04726, EC 2.3.1.179, 2.3.1.41). Catalysed by 3-oxoacyl-[acyl-carrier-protein] synthase I: SGRA_1401; 3-oxoacyl-[acyl-carrier-protein] synthase II: fabF.
Step 22: 3-Oxotetradecanoyl-[acp] <=> (3R)-3-Hydroxytetradecanoyl-[acyl-carrier protein]. (3R)-3-Hydroxytetradecanoyl-[acyl-carrier protein] + NADP+ <=> 3-Oxotetradecanoyl-[acp] + NADPH + H+ (R04566, EC 1.1.1.100). Catalysed by 3-oxoacyl-[acyl-carrier protein] reductase: fabG.
Step 23: (3R)-3-Hydroxytetradecanoyl-[acyl-carrier protein] <=> trans-Tetradec-2-enoyl-[acp]. (3R)-3-Hydroxytetradecanoyl-[acyl-carrier protein] <=> trans-Tetradec-2-enoyl-[acp] + H2O (R04568, EC 4.2.1.59). Catalysed by 3-hydroxyacyl-[acyl-carrier-protein] dehydratase: fabZ; UDP-3-O-[3-hydroxymyristoyl] N-acetylglucosamine deacetylase / 3-hydroxyacyl-[acyl-carrier-protein] dehydratase: lpxC.
Step 24: trans-Tetradec-2-enoyl-[acp] <=> Tetradecanoyl-[acp]. Tetradecanoyl-[acp] + NAD+ <=> trans-Tetradec-2-enoyl-[acp] + NADH + H+ (R04966, EC 1.3.1.9). Catalysed by enoyl-[acyl-carrier protein] reductase I: fabI. Alternatively: Tetradecanoyl-[acp] + NADP+ <=> trans-Tetradec-2-enoyl-[acp] + NADPH + H+ (R04967, EC 1.3.1.10, 1.3.1.104). Catalysed by enoyl-[acyl-carrier protein] reductase I: fabI; enoyl-[acyl-carrier protein] reductase III: fabI.
Step 25: Tetradecanoyl-[acp] + Malonyl-[acyl-carrier protein] => 3-Oxohexadecanoyl-[acp]. Tetradecanoyl-[acp] + Malonyl-[acyl-carrier protein] <=> 3-Oxohexadecanoyl-[acp] + CO2 + Acyl-carrier protein (R04968, EC 2.3.1.179, 2.3.1.41). Catalysed by 3-oxoacyl-[acyl-carrier-protein] synthase I: SGRA_1401; 3-oxoacyl-[acyl-carrier-protein] synthase II: fabF.
Step 26: 3-Oxohexadecanoyl-[acp] <=> (3R)-3-Hydroxypalmitoyl-[acyl-carrier protein]. (3R)-3-Hydroxypalmitoyl-[acyl-carrier protein] + NADP+ <=> 3-Oxohexadecanoyl-[acp] + NADPH + H+ (R04543, EC 1.1.1.100). Catalysed by 3-oxoacyl-[acyl-carrier protein] reductase: fabG.
Step 27: (3R)-3-Hydroxypalmitoyl-[acyl-carrier protein] <=> trans-Hexadec-2-enoyl-[acp]. (3R)-3-Hydroxypalmitoyl-[acyl-carrier protein] <=> trans-Hexadec-2-enoyl-[acp] + H2O (R04544, EC 4.2.1.59). Catalysed by 3-hydroxyacyl-[acyl-carrier-protein] dehydratase: fabZ; UDP-3-O-[3-hydroxymyristoyl] N-acetylglucosamine deacetylase / 3-hydroxyacyl-[acyl-carrier-protein] dehydratase: lpxC.
Step 28: trans-Hexadec-2-enoyl-[acp] <=> Hexadecanoyl-[acp]. Hexadecanoyl-[acp] + NAD+ <=> trans-Hexadec-2-enoyl-[acp] + NADH + H+ (R04969, EC 1.3.1.9). Catalysed by enoyl-[acyl-carrier protein] reductase I: fabI. Alternatively: Hexadecanoyl-[acp] + NADP+ <=> trans-Hexadec-2-enoyl-[acp] + NADPH + H+ (R04970, EC 1.3.1.10, 1.3.1.104). Catalysed by enoyl-[acyl-carrier protein] reductase I: fabI; enoyl-[acyl-carrier protein] reductase III: fabI.

[Fatty acid biosynthesis, initiation (module M00082, complete in this genome)]
Step 1: Acetyl-CoA <=> Malonyl-CoA. ATP + Acetyl-CoA + HCO3- <=> ADP + Orthophosphate + Malonyl-CoA (R00742, EC 6.4.1.2). Catalysed by acetyl-CoA carboxylase, biotin carboxylase subunit: accC (SGRA_2635); acetyl-CoA carboxylase carboxyl transferase subunit alpha: accA (SGRA_3364); acetyl-CoA carboxylase carboxyl transferase subunit beta: accD (SGRA_0648); acetyl-CoA carboxylase biotin carboxyl carrier protein: accB (SGRA_2634).
Step 2: Malonyl-CoA => Malonyl-[acyl-carrier protein]. Malonyl-CoA + Acyl-carrier protein <=> CoA + Malonyl-[acyl-carrier protein] (R01626, EC 2.3.1.39). Catalysed by [acyl-carrier-protein] S-malonyltransferase: fabD (SGRA_0351).
Step 3: From the substrate of step 1: Acetyl-CoA => Acetyl-[acyl-carrier protein]. Reaction R01624. No gene is listed for this step.
Step 4: Acetyl-[acyl-carrier protein] + Malonyl-[acyl-carrier protein] => Acetoacetyl-[acp]. Reaction R04355 (SGRA_1401, fabF), as in step 1 of module M00083.
* Alternative to steps 3-4: Acetyl-CoA + Malonyl-[acyl-carrier protein] => Acetoacetyl-[acp]. Acetyl-CoA + Malonyl-[acyl-carrier protein] <=> Acetoacetyl-[acp] + CoA + CO2 (R10707, EC 2.3.1.180). Catalysed by 3-oxoacyl-[acyl-carrier-protein] synthase III: fabH (SGRA_2749), fabH (SGRA_2964).

[Further reactions]
* Hexadecanoic acid => Palmitoyl-CoA. ATP + Hexadecanoic acid + CoA <=> AMP + Palmitoyl-CoA + Diphosphate (R01280, EC 6.2.1.3). Catalysed by long-chain-fatty-acid---CoA ligase: fadD (SGRA_1703), fadD (SGRA_2960).
* Acyl-[acyl-carrier protein] + Malonyl-[acyl-carrier protein] => 3-Oxoacyl-[acyl-carrier protein]. Acyl-[acyl-carrier protein] + Malonyl-[acyl-carrier protein] <=> 3-Oxoacyl-[acyl-carrier protein] + CO2 + Acyl-carrier protein (R02768, EC 2.3.1.179, 2.3.1.41). Catalysed by 3-oxoacyl-[acyl-carrier-protein] synthase I: SGRA_1401; 3-oxoacyl-[acyl-carrier-protein] synthase II: fabF.
* 3-Oxoacyl-[acyl-carrier protein] <=> (3R)-3-Hydroxyacyl-[acyl-carrier protein]. (3R)-3-Hydroxyacyl-[acyl-carrier protein] + NADP+ <=> 3-Oxoacyl-[acyl-carrier protein] + NADPH + H+ (R02767, EC 1.1.1.100). Catalysed by 3-oxoacyl-[acyl-carrier protein] reductase: fabG.
* (3R)-3-Hydroxyacyl-[acyl-carrier protein] <=> trans-2,3-Dehydroacyl-[acyl-carrier protein]. (3R)-3-Hydroxyacyl-[acyl-carrier protein] <=> trans-2,3-Dehydroacyl-[acyl-carrier protein] + H2O (R10208, EC 4.2.1.59). Catalysed by 3-hydroxyacyl-[acyl-carrier-protein] dehydratase: fabZ; UDP-3-O-[3-hydroxymyristoyl] N-acetylglucosamine deacetylase / 3-hydroxyacyl-[acyl-carrier-protein] dehydratase: lpxC.
* trans-2,3-Dehydroacyl-[acyl-carrier protein] <=> Acyl-[acyl-carrier protein]. Acyl-[acyl-carrier protein] + NAD+ <=> trans-2,3-Dehydroacyl-[acyl-carrier protein] + NADH + H+ (R01403, EC 1.3.1.9). Catalysed by enoyl-[acyl-carrier protein] reductase I: fabI.
* trans-2,3-Dehydroacyl-[acyl-carrier protein] <=> Acyl-[acyl-carrier protein]. Acyl-[acyl-carrier protein] + NADP+ <=> trans-2,3-Dehydroacyl-[acyl-carrier protein] + NADPH + H+ (R01404, EC 1.3.1.10, 1.3.1.104). Catalysed by enoyl-[acyl-carrier protein] reductase I: fabI; enoyl-[acyl-carrier protein] reductase III: fabI.
* Hexadecanoyl-[acp] + Malonyl-[acyl-carrier protein] => 3-Oxostearoyl-[acp]. Hexadecanoyl-[acp] + Malonyl-[acyl-carrier protein] <=> 3-Oxostearoyl-[acp] + Acyl-carrier protein + CO2 (R07762, EC 2.3.1.179, 2.3.1.41). Catalysed by 3-oxoacyl-[acyl-carrier-protein] synthase I: SGRA_1401; 3-oxoacyl-[acyl-carrier-protein] synthase II: fabF.
* 3-Oxostearoyl-[acp] <=> (3R)-3-Hydroxyoctadecanoyl-[acyl-carrier protein]. 3-Oxostearoyl-[acp] + NADPH + H+ <=> (3R)-3-Hydroxyoctadecanoyl-[acyl-carrier protein] + NADP+ (R07763, EC 1.1.1.100). Catalysed by 3-oxoacyl-[acyl-carrier protein] reductase: fabG.
* (3R)-3-Hydroxyoctadecanoyl-[acyl-carrier protein] <=> (2E)-Octadecenoyl-[acp]. (3R)-3-Hydroxyoctadecanoyl-[acyl-carrier protein] <=> (2E)-Octadecenoyl-[acp] + H2O (R07764, EC 2.3.1.-, 4.2.1.-). Catalysed by 3-hydroxyacyl-[acyl-carrier-protein] dehydratase: fabZ.
* (2E)-Octadecenoyl-[acp] <=> Octadecanoyl-[acyl-carrier protein]. (2E)-Octadecenoyl-[acp] + NADH + H+ <=> Octadecanoyl-[acyl-carrier protein] + NAD+ (R07765, EC 1.3.1.9). Catalysed by enoyl-[acyl-carrier protein] reductase I: fabI.
* Long-chain fatty acid => Long-chain acyl-CoA. ATP + Long-chain fatty acid + CoA <=> AMP + Diphosphate + Long-chain acyl-CoA (R00390, EC 6.2.1.3). Catalysed by long-chain-fatty-acid---CoA ligase: fadD.
* Malonate => Malonyl-CoA. ATP + Malonate + CoA <=> AMP + Diphosphate + Malonyl-CoA (R12300, EC 6.2.1.76, 6.2.1.-). Catalysed by malonyl-CoA/methylmalonyl-CoA synthetase: SGRA_2823.

[Other genes on the map]
* acpP (SGRA_2510): acyl carrier protein [K02078]
* SGRA_3932: acyl carrier protein [K02078]

[Modules complete in this genome]
* beta-Oxidation, acyl-CoA synthesis (M00086)
* Fatty acid biosynthesis, initiation (M00082)
* Fatty acid biosynthesis, elongation (M00083)
